Butanoate metabolism - Lactobacillus taiwanensis
KEGG pathway lta00650
Organism: Lactobacillus taiwanensis (Prokaryotes > Bacteria > Bacilli > Lactobacillus)
Derived from the reference map by orthology, which does not show that the pathway is active here.
Class: Metabolism > Carbohydrate metabolism

[Reactions]
- Acetyl-CoA <=> Acetoacetyl-CoA. 2 Acetyl-CoA <=> CoA + Acetoacetyl-CoA (R00238, EC 2.3.1.9). Catalysed by acetyl-CoA C-acetyltransferase: H1A07_06905.
- Acetoacetyl-CoA + Acetyl-CoA => (S)-3-Hydroxy-3-methylglutaryl-CoA. (S)-3-Hydroxy-3-methylglutaryl-CoA + CoA <=> Acetyl-CoA + H2O + Acetoacetyl-CoA (R01978, EC 2.3.3.10). Catalysed by hydroxymethylglutaryl-CoA synthase: H1A07_06895.
- Succinate semialdehyde => Succinate. Succinate semialdehyde + NAD+ + H2O <=> Succinate + NADH + H+ (R00713, EC 1.2.1.16). Catalysed by succinate-semialdehyde dehydrogenase / glutarate-semialdehyde dehydrogenase: H1A07_07910.
- Succinate semialdehyde => Succinate. Succinate semialdehyde + NADP+ + H2O <=> Succinate + NADPH + H+ (R00714, EC 1.2.1.16, 1.2.1.79). Catalysed by succinate-semialdehyde dehydrogenase / glutarate-semialdehyde dehydrogenase: H1A07_07910.
- Butanal => Butanoyl-CoA. Butanal + CoA + NAD+ <=> Butanoyl-CoA + NADH + H+ (R01172, EC 1.2.1.10). Catalysed by acetaldehyde dehydrogenase / alcohol dehydrogenase: adhE (H1A07_07575).
